# Methane metabolism - Leptospira kirschneri
KEGG pathway lkr00680
Organism: Leptospira kirschneri (Prokaryotes > Bacteria > Spirochaetota > Leptospira)
Genes are placed on KEGG's reference pathway by orthology. The organism may not use every step.
Class: Metabolism > Energy metabolism

Serine biosynthesis, glycerate-3P => serine (module M00020, complete in this genome)
1. 3-Phospho-D-glycerate => 3-Phosphonooxypyruvate. 3-Phospho-D-glycerate + NAD+ <=> 3-Phosphonooxypyruvate + NADH + H+ (R01513, EC 1.1.1.95). Catalysed by D-3-phosphoglycerate dehydrogenase / 2-oxoglutarate reductase: serA (FH602_18430).
2. 3-Phosphonooxypyruvate => O-Phospho-L-serine. O-Phospho-L-serine + 2-Oxoglutarate <=> 3-Phosphonooxypyruvate + L-Glutamate (R04173, EC 2.6.1.52). Catalysed by phosphoserine aminotransferase: serC (FH602_04180).
3. O-Phospho-L-serine => L-Serine. O-Phospho-L-serine + H2O <=> L-Serine + Orthophosphate (R00582, EC 3.1.3.3). Catalysed by phosphoserine phosphatase: serB (FH602_17430).

Further reactions
- Glycine => L-Serine. 5,10-Methylenetetrahydrofolate + Glycine + H2O <=> Tetrahydrofolate + L-Serine (R00945, EC 2.1.2.1). Catalysed by glycine hydroxymethyltransferase: FH602_14695.
- D-Glycerate => 2-Phospho-D-glycerate. D-Glycerate + ATP <=> 2-Phospho-D-glycerate + ADP (R08572, EC 2.7.1.165). Catalysed by glycerate 2-kinase: FH602_18995.
- 2-Phospho-D-glycerate <=> Phosphoenolpyruvate. 2-Phospho-D-glycerate <=> Phosphoenolpyruvate + H2O (R00658, EC 4.2.1.11). Catalysed by enolase 1/2/3: eno (FH602_18275).
- Oxaloacetate => (S)-Malate. (S)-Malate + NAD+ <=> Oxaloacetate + NADH + H+ (R00342, EC 1.1.1.37). Catalysed by malate dehydrogenase: FH602_17465.
- Acetate <=> Acetyl-CoA. ATP + Acetate + CoA <=> AMP + Diphosphate + Acetyl-CoA (R00235, EC 6.2.1.1). Catalysed by acetyl-CoA synthetase: acs (FH602_04990).
- (2R)-3-Sulfolactate => 3-Sulfopyruvate. (2R)-3-Sulfolactate + NAD+ <=> 3-Sulfopyruvate + NADH + H+ (R07136, EC 1.1.1.37). Catalysed by malate dehydrogenase: FH602_17465.
- Glycerone phosphate <=> D-Fructose 1,6-bisphosphate. D-Fructose 1,6-bisphosphate <=> Glycerone phosphate + D-Glyceraldehyde 3-phosphate (R01068, EC 4.1.2.13). Catalysed by fructose-bisphosphate aldolase, class I: FH602_15180.
- D-Fructose 1,6-bisphosphate => D-Fructose 6-phosphate. D-Fructose 1,6-bisphosphate + H2O <=> D-Fructose 6-phosphate + Orthophosphate (R00762, EC 3.1.3.11). Catalysed by fructose-1,6-bisphosphatase I: fbp (FH602_17105).
- D-Fructose 6-phosphate => D-Fructose 1,6-bisphosphate. ATP + D-Fructose 6-phosphate <=> ADP + D-Fructose 1,6-bisphosphate (R00756, EC 2.7.1.11). Catalysed by 6-phosphofructokinase 1: FH602_01445.
- L-Serine => 5,10-Methylenetetrahydromethanopterin. L-Serine + 5,6,7,8-Tetrahydromethanopterin <=> 5,10-Methylenetetrahydromethanopterin + Glycine + H2O (R09099, EC 2.1.2.1). Catalysed by glycine hydroxymethyltransferase: FH602_14695.
- 2-Phospho-D-glycerate <=> 3-Phospho-D-glycerate (R01518, EC 5.4.2.12). Catalysed by 2,3-bisphosphoglycerate-independent phosphoglycerate mutase: gpmI (FH602_03890).

Modules complete in this genome
- Serine biosynthesis, glycerate-3P => serine (M00020)
